One subsystem of EMBL GEMs Natronincola peptidivorans DSM 18979, a genome-scale metabolic model of Natronincola peptidivorans DSM 18979: 4 reactions and 4 genes.
The model file names no subsystems; reactions are grouped by the subsystem or pathway that their identifiers have in BiGG, VMH, KEGG or MetaCyc, so a group may be only a fragment of its pathway.

- DCMP + H+ + H2O ⇌ DUMP + Ammonium in the cytosol. DCMP deaminase (EC 3.5.4.12), encoded by WP_090439223.1.
- Cytosine + Alpha-D-Ribose 1-phosphate → Cytidine + Phosphate in the cytosol. Pyrimidine-nucleoside phosphorylase (cytosine) (EC 2.4.2.2), encoded by WP_090438243.1.
- Cytidine + ITP → CMP + H+ + IDP in the cytosol. ITP:cytidine 5'-phosphotransferase (EC 2.7.1.48), encoded by WP_090438945.1.
- ITP + Uridine → H+ + IDP + UMP in the cytosol. Uridine kinase (ITP:Uridine) (EC 2.7.1.48), encoded by WP_090438945.1 or WP_090443235.1.

Genes: WP_090439223.1, WP_090438945.1, WP_090438243.1, WP_090443235.1

Subsystem: Pyrimidine metabolism